Gut microbiome atlas model msp_1799: Lysine degradation
Organism: unclassified Veillonella (metagenomic species pangenome msp_1799)
4 reactions.
The model file names no subsystems; reactions are grouped by the subsystem or pathway that their identifiers have in BiGG, VMH, KEGG or MetaCyc, so a group may be only a fragment of its pathway.

1. L-Lysine carboxy-lyase, EC 4.1.1.18
   L-Lysine + H+ → CO2 + Cadaverine  (cytosol)

2. 4-Trimethylammoniobutanal:NAD+ 1-oxidoreductase, EC 1.2.1.3, 1.2.1.47
   H2O + NAD + 4-Trimethylammoniobutanal → NADH + 2 H+ + gamma-butyrobetaine  (cytosol)

3. 5,10-Methylenetetrahydrofolate:glycine hydroxymethyltransferase, EC 2.1.2.1, 4.1.2.-
   Glycine + 4-Trimethylammoniobutanal ⇌ 3-Hydroxy-N6,N6,N6-trimethyl-L-lysine  (cytosol)

4. D-Lysine:2-oxocarboxylate aminotransferase, EC 2.6.1.21
   D-Lysine + 2-Oxo acid ⇌ H+ + 2-Oxo-6-aminocaproate + D-Amino acid  (cytosol)